EMBL GEMs Microbacterium oxydans BEL4b: Methionine Metabolism
Organism: Microbacterium oxydans BEL4b
18 reactions and 13 genes.
The model file names no subsystems; reactions are grouped by the subsystem or pathway that their identifiers have in BiGG, VMH, KEGG or MetaCyc, so a group may be only a fragment of its pathway.

1. Homoserine O trans acetylase (HSERTA), EC 2.3.1.31
   Acetyl-CoA + L-Homoserine <=> Coenzyme A + O Acetyl L homoserine  (cytosol)
   Genes: WP_045280613.1 or WP_082071465.1

2. O acetylhomoserine  thiol  lyase (AHSERL2), EC 2.5.1.49
   Hydrogen sulfide + O Acetyl L homoserine => Acetate + H+ + L-Homocysteine  (cytosol)
   Genes: WP_082071465.1

3. Adenosylhomocysteinase (AHCi), EC 3.3.1.1
   S-Adenosyl-L-homocysteine + H2O <=> Adenosine + L-Homocysteine  (cytosol)
   Genes: WP_045277712.1

4. Cystathionine beta synthase (CYSTS), EC 4.2.1.22
   L-Homocysteine + L-Serine => L-Cystathionine + H2O  (cytosol)
   Genes: WP_045279472.1

5. Cystathionine g lyase (CYSTGL), EC 4.4.1.1
   L-Cystathionine + H2O => 2-Oxobutanoate + L-Cysteine + Ammonium  (cytosol)
   Genes: WP_045278423.1

6. O-succinylhomoserine lyase (L-cysteine) (SHSL1), EC 2.5.1.48
   L-Cysteine + O-Succinyl-L-homoserine => L-Cystathionine + H+ + Succinate  (cytosol)
   Genes: WP_045278423.1

7. Cystathionine b-lyase (CYSTL), EC 4.4.1.8
   L-Cystathionine + H2O => L-Homocysteine + Ammonium + Pyruvate  (cytosol)
   Genes: WP_045277608.1 or WP_045278423.1 or WP_045280612.1

8. Homocysteine S-methyltransferase (HCYSMT), EC 2.1.1.10
   S-Adenosyl-L-methionine + L-Homocysteine => S-Adenosyl-L-homocysteine + H+ + L-Methionine  (cytosol)
   Genes: WP_045278190.1

9. Methionine adenosyltransferase (METAT), EC 2.5.1.6
   ATP + H2O + L-Methionine => S-Adenosyl-L-methionine + Phosphate + Diphosphate  (cytosol)
   Genes: WP_045280266.1

10. Methionine g lyase (METGL), EC 4.4.1.11
   H2O + L-Methionine => 2-Oxobutanoate + Ammonium + Methanethiol  (cytosol)
   Genes: WP_045277577.1 or WP_045278423.1

11. Methionine oxidation (spontaneous) (METOX1s)
   Hydrogen peroxide + L-Methionine => H2O + L-Methionine Sulfoxide  (cytosol)
   Genes: none (spontaneous)

12. L-methionine-S-oxide reductase (METSOXR1), EC 1.8.4.14
   L-Methionine Sulfoxide + Reduced thioredoxin => H2O + L-Methionine + Oxidized thioredoxin  (cytosol)
   Genes: WP_045278440.1 or WP_045278441.1

13. Methionine oxidation 2 (spontaneous) (METOX2s)
   Hydrogen peroxide + L-Methionine => H2O + L-methionine-R-sulfoxide  (cytosol)
   Genes: none (spontaneous)

14. L-methionine-R-sulfoxide reductase (METSOXR2), EC 1.8.4.14
   L-methionine-R-sulfoxide + Reduced thioredoxin => H2O + L-Methionine + Oxidized thioredoxin  (cytosol)
   Genes: WP_045278441.1 or WP_045279557.1

15. Homocysteine Methyltransferase (HCYSMT2), EC 2.1.1.10
   L-Homocysteine + S-Methyl-L-methionine => H+ + 2 L-Methionine  (cytosol)

16. Homoserine O-succinyltransferase (HSST), EC 2.3.1.46
   L-Homoserine + Succinyl-CoA => Coenzyme A + O-Succinyl-L-homoserine  (cytosol)

17. O-succinylhomoserine lyase (H2S) (SHSL2r), EC 2.5.1.48
   Hydrogen sulfide + O-Succinyl-L-homoserine => H+ + L-Homocysteine + Succinate  (cytosol)
   Genes: WP_045278423.1 or WP_082071465.1

18. O succinylhomoserine lyase  elimination   reversible (SHSL4r), EC 4.2.99.9
   H2O + O-Succinyl-L-homoserine => 2-Oxobutanoate + H+ + Ammonium + Succinate  (cytosol)
   Genes: WP_045278423.1

Genes: WP_045277712.1, WP_082071465.1, WP_045278423.1, WP_045277608.1, WP_045280612.1, WP_045279472.1, WP_045278190.1, WP_045280613.1, WP_045280266.1, WP_045277577.1, WP_045278440.1, WP_045278441.1, WP_045279557.1